AGORA2 Bacteroides fragilis str 3397 T10: Transport, periplasmatic (part 2 of 2)
Organism: Bacteroides fragilis str 3397 T10
269 reactions.

reaction | equation | compartment | EC | gene rule | PMID
GLYASPtex: Glycyl-L-aspartate diffusion extracellular to periplasm | Glycyl-L-aspartate [extracellular space] <-> Glycyl-L-aspartate [periplasm] | several | - | - | -
GLYASPabcpp: Glycyl-L-aspartate transport via ABC system, periplasmatic | ATP [cytosol] + Glycyl-L-aspartate [periplasm] + Water [cytosol] -> ADP [cytosol] + Glycyl-L-aspartate [cytosol] + proton [cytosol] + hydrogenphosphate [cytosol] | several | - | - | -
GLYBtex: glycine betaine diffusion extracellular to periplasm | glycine betaine [extracellular space] <-> glycine betaine [periplasm] | several | - | - | -
GLYBabcpp: Glycine betaine transport via ABC system, periplasmatic | ATP [cytosol] + glycine betaine [periplasm] + Water [cytosol] -> ADP [cytosol] + glycine betaine [cytosol] + proton [cytosol] + hydrogenphosphate [cytosol] | several | - | - | -
GLYC3Ptex: Glycerol 3-phosphate diffusion extracellular to periplasm | Glycerol 3-phosphate [extracellular space] <-> Glycerol 3-phosphate [periplasm] | several | - | - | -
GLYC3Ptpp: glycerol-3-phosphate transport in via proton symport, periplasmatic | Glycerol 3-phosphate [periplasm] + proton [periplasm] <-> Glycerol 3-phosphate [cytosol] + proton [cytosol] | several | - | - | -
GLYCYStex: Gly-Cys diffusion extracellular to periplasm | Gly-Cys [extracellular space] <-> Gly-Cys [periplasm] | several | - | - | -
GLYCYSabcpp: Gly-Cys ABC transporter, periplasmatic | ATP [cytosol] + Gly-Cys [periplasm] + Water [cytosol] -> ADP [cytosol] + Gly-Cys [cytosol] + proton [cytosol] + hydrogenphosphate [cytosol] | several | - | - | -
GLYGLNtex: Glycyl-L-glutamine diffusion extracellular to periplasm | Glycyl-L-glutamine [extracellular space] <-> Glycyl-L-glutamine [periplasm] | several | - | - | -
GLYGLNabcpp: Glycyl-L-glutamine transport via ABC system, periplasmatic | ATP [cytosol] + Glycyl-L-glutamine [periplasm] + Water [cytosol] -> ADP [cytosol] + Glycyl-L-glutamine [cytosol] + proton [cytosol] + hydrogenphosphate [cytosol] | several | - | - | -
GLYGLUtex: Glycyl-L-glutamate diffusion extracellular to periplasm | Glycyl-L-glutamate [extracellular space] <-> Glycyl-L-glutamate [periplasm] | several | - | - | -
GLYGLUabcpp: Glycyl-L-glutamate transport via ABC system, periplasmatic | ATP [cytosol] + Glycyl-L-glutamate [periplasm] + Water [cytosol] -> ADP [cytosol] + Glycyl-L-glutamate [cytosol] + proton [cytosol] + hydrogenphosphate [cytosol] | several | - | - | -
GLYGN2tex: glycogen, structure 2 (glycogenin-1,6-{7[1,4-Glc], 4[1,4-Glc]}) diffusion extracellular to periplasm | glycogen, structure 2 (glycogenin-1,6-{7[1,4-Glc], 4[1,4-Glc]}) [extracellular space] <-> glycogen, structure 2 (glycogenin-1,6-{7[1,4-Glc], 4[1,4-Glc]}) [periplasm] | several | - | - | -
GLYGN4tex: glycogen, structure 4 (glycogenin-1,6-{2[1,4-Glc], [1,4-Glc]}) diffusion extracellular to periplasm | glycogen, structure 4 (glycogenin-1,6-{2[1,4-Glc], [1,4-Glc]}) [extracellular space] <-> glycogen, structure 4 (glycogenin-1,6-{2[1,4-Glc], [1,4-Glc]}) [periplasm] | several | - | - | -
GLYGN5tex: glycogen, structure 5 (glycogenin-2[1,4-Glc]) diffusion extracellular to periplasm | glycogen, structure 5 (glycogenin-2[1,4-Glc]) [extracellular space] <-> glycogen, structure 5 (glycogenin-2[1,4-Glc]) [periplasm] | several | - | - | -
GLYLEUtex: Glycylleucine diffusion extracellular to periplasm | Glycylleucine [extracellular space] <-> Glycylleucine [periplasm] | several | - | - | -
GLYLEUPEPT1tcpp: Transport of Glycylleucine by the Apical Pept1 Amino Acid Transporters, periplasmatic | Glycylleucine [periplasm] + proton [periplasm] -> Glycylleucine [cytosol] + proton [cytosol] | several | - | - | -
GLYMETtex: Glycyl-L-methionine diffusion extracellular to periplasm | Glycyl-L-methionine [extracellular space] <-> Glycyl-L-methionine [periplasm] | several | - | - | -
GLYMETabcpp: Glycyl-L-methionine transport via ABC system, periplasmatic | ATP [cytosol] + Glycyl-L-methionine [periplasm] + Water [cytosol] -> ADP [cytosol] + Glycyl-L-methionine [cytosol] + proton [cytosol] + hydrogenphosphate [cytosol] | several | - | - | -
GLYPHEtex: Glycylphenylalanine diffusion extracellular to periplasm | Glycylphenylalanine [extracellular space] <-> Glycylphenylalanine [periplasm] | several | - | - | -
GLYPHEabcpp: Glycyl-L-phenylalanine transport via ABC system, periplasmatic | ATP [cytosol] + Glycylphenylalanine [periplasm] + Water [cytosol] -> ADP [cytosol] + Glycylphenylalanine [cytosol] + proton [cytosol] + hydrogenphosphate [cytosol] | several | - | - | -
GLYPROtex: Glycylproline diffusion extracellular to periplasm | Glycylproline [extracellular space] <-> Glycylproline [periplasm] | several | - | - | -
GLYPROabcpp: Glycyl-L-proline transport via ABC system, periplasmatic | ATP [cytosol] + Glycylproline [periplasm] + Water [cytosol] -> ADP [cytosol] + Glycylproline [cytosol] + proton [cytosol] + hydrogenphosphate [cytosol] | several | - | - | -
GLYTYRtex: Glycyl-L-tyrosine diffusion extracellular to periplasm | Glycyl-L-tyrosine [extracellular space] <-> Glycyl-L-tyrosine [periplasm] | several | - | - | -
GLYTYRabcpp: Glycyl-L-tyrosine transport via ABC system, periplasmatic | ATP [cytosol] + Glycyl-L-tyrosine [periplasm] + Water [cytosol] -> ADP [cytosol] + Glycyl-L-tyrosine [cytosol] + proton [cytosol] + hydrogenphosphate [cytosol] | several | - | - | -
GSNtex: Guanosine diffusion extracellular to periplasm | Guanosine [extracellular space] <-> Guanosine [periplasm] | several | - | - | -
GSNt2rpp: Guanosine Transport in via Proton Symport Reversible, periplasmatic | Guanosine [periplasm] + proton [periplasm] <-> Guanosine [cytosol] + proton [cytosol] | several | - | - | -
H2Otex: Water diffusion extracellular to periplasm | Water [extracellular space] <-> Water [periplasm] | several | - | - | -
H2Otpp: H2O Transport via Diffusion, periplasmatic | Water [periplasm] <-> Water [cytosol] | several | - | - | -
HC02191tex: lithocholate diffusion extracellular to periplasm | lithocholate [extracellular space] <-> lithocholate [periplasm] | several | - | - | -
LCATpp: Lithocholate exporter, periplasmatic | lithocholate [cytosol] + proton [cytosol] <-> lithocholate [periplasm] + proton [periplasm] | several | - | - | -
HG2abcpp: Mercury (Hg+2) ABC transporter, periplasmatic | ATP [cytosol] + Water [cytosol] + Hg2+ [cytosol] -> ADP [cytosol] + proton [cytosol] + Hg2+ [periplasm] + hydrogenphosphate [cytosol] | several | - | - | -
HG2tex: Hg2+ diffusion extracellular to periplasm | Hg2+ [extracellular space] <-> Hg2+ [periplasm] | several | - | - | -
Htex: proton diffusion extracellular to periplasm | proton [extracellular space] <-> proton [periplasm] | several | - | - | -
INDOLEtex: Indole diffusion extracellular to periplasm | Indole [extracellular space] <-> Indole [periplasm] | several | - | - | -
INDOLEt2rpp: Indole transport via proton symport, reversible, periplasmatic | proton [periplasm] + Indole [periplasm] <-> proton [cytosol] + Indole [cytosol] | several | - | - | -
INStex: Inosine diffusion extracellular to periplasm | Inosine [extracellular space] <-> Inosine [periplasm] | several | - | - | -
INSt2pp: Inosine Transport in via Proton Symport, Reversible, periplasmatic | proton [periplasm] + Inosine [periplasm] <-> proton [cytosol] + Inosine [cytosol] | several | - | - | -
KESTOPTtex: Kestopentaose (4 fru, 1 glc inulin-type fructo-oligosaccharide) diffusion extracellular to periplasm | Kestopentaose (4 fru, 1 glc inulin-type fructo-oligosaccharide) [extracellular space] <-> Kestopentaose (4 fru, 1 glc inulin-type fructo-oligosaccharide) [periplasm] | several | - | - | -
KESTOTTRtex: Kestotetraose (3 fru, 1 glc inulin-type fructo-oligosaccharide) diffusion extracellular to periplasm | Kestotetraose (3 fru, 1 glc inulin-type fructo-oligosaccharide) [extracellular space] <-> Kestotetraose (3 fru, 1 glc inulin-type fructo-oligosaccharide) [periplasm] | several | - | - | -
KESTOtex: Kestose (2 fru, 1 glc inulin-type fructo-oligosaccharide) diffusion extracellular to periplasm | Kestose (2 fru, 1 glc inulin-type fructo-oligosaccharide) [extracellular space] <-> Kestose (2 fru, 1 glc inulin-type fructo-oligosaccharide) [periplasm] | several | - | - | -
LAC_Dtex: D-lactate diffusion extracellular to periplasm | D-lactate [extracellular space] <-> D-lactate [periplasm] | several | - | - | -
D_LACt2pp: D-Lactate Transport via Proton Symport, periplasmatic | proton [periplasm] + D-lactate [periplasm] <-> proton [cytosol] + D-lactate [cytosol] | several | - | - | -
LCTStex: Lactose diffusion extracellular to periplasm | Lactose [extracellular space] <-> Lactose [periplasm] | several | - | - | -
LCTSabcpp: lactose transport via ABC system (import), periplasmatic | ATP [cytosol] + Water [cytosol] + Lactose [periplasm] -> ADP [cytosol] + proton [cytosol] + Lactose [cytosol] + hydrogenphosphate [cytosol] | several | - | - | -
LEU_Ltex: L-leucine diffusion extracellular to periplasm | L-leucine [extracellular space] <-> L-leucine [periplasm] | several | - | - | -
LEUt2rpp: L-leucine reversible transport via proton symport, periplasmatic | proton [periplasm] + L-leucine [periplasm] <-> proton [cytosol] + L-leucine [cytosol] | several | - | - | -
LYS_Ltex: L-lysine diffusion extracellular to periplasm | L-lysine [extracellular space] <-> L-lysine [periplasm] | several | - | - | -
LYSt3rpp: L-lysine transport out via proton antiport reversible, periplasmatic | proton [periplasm] + L-lysine [cytosol] <-> proton [cytosol] + L-lysine [periplasm] | several | - | - | -
MALTTRtex: maltotriose diffusion extracellular to periplasm | maltotriose [extracellular space] <-> maltotriose [periplasm] | several | - | - | -
MALTTRabcpp: Maltotriose transport via ABC system, periplasmatic | ATP [cytosol] + Water [cytosol] + maltotriose [periplasm] -> ADP [cytosol] + proton [cytosol] + maltotriose [cytosol] + hydrogenphosphate [cytosol] | several | 3.6.3 | - | -
MALTtex: Maltose diffusion extracellular to periplasm | Maltose [extracellular space] <-> Maltose [periplasm] | several | - | - | -
MALTabcpp: maltose transport via ABC system, periplasmatic | ATP [cytosol] + Water [cytosol] + Maltose [periplasm] -> ADP [cytosol] + proton [cytosol] + Maltose [cytosol] + hydrogenphosphate [cytosol] | several | 3.6.3.19 | - | -
MANTRtex: mannotriose (beta-1,4) diffusion extracellular to periplasm | mannotriose (beta-1,4) [extracellular space] <-> mannotriose (beta-1,4) [periplasm] | several | - | - | -
MANTRabcpp: mannotriose transport via ABC transporter, periplasmatic | ATP [cytosol] + Water [cytosol] + mannotriose (beta-1,4) [periplasm] -> ADP [cytosol] + proton [cytosol] + mannotriose (beta-1,4) [cytosol] + hydrogenphosphate [cytosol] | several | - | - | -
MANtex: D-Mannose diffusion extracellular to periplasm | D-Mannose [extracellular space] <-> D-Mannose [periplasm] | several | - | - | -
MANabcpp: mannose transport via ABC transporter, periplasmatic | ATP [cytosol] + Water [cytosol] + D-Mannose [periplasm] -> ADP [cytosol] + proton [cytosol] + D-Mannose [cytosol] + hydrogenphosphate [cytosol] | several | - | - | -
MELIBtex: Melibiose diffusion extracellular to periplasm | Melibiose [extracellular space] <-> Melibiose [periplasm] | several | - | - | -
MELIBabcpp: melibiose transport via ABC system (import), periplasmatic | ATP [cytosol] + Water [cytosol] + Melibiose [periplasm] -> ADP [cytosol] + proton [cytosol] + Melibiose [cytosol] + hydrogenphosphate [cytosol] | several | - | - | -
METALAtex: L-methionyl-L-alanine diffusion extracellular to periplasm | L-methionyl-L-alanine [extracellular space] <-> L-methionyl-L-alanine [periplasm] | several | - | - | -
METALAabcpp: L-methionyl-L-alanine transport via ABC system, periplasmatic | ATP [cytosol] + Water [cytosol] + L-methionyl-L-alanine [periplasm] -> ADP [cytosol] + proton [cytosol] + L-methionyl-L-alanine [cytosol] + hydrogenphosphate [cytosol] | several | - | - | -
MG2tex: magnesium diffusion extracellular to periplasm | magnesium [extracellular space] <-> magnesium [periplasm] | several | - | - | -
MG2abcpp: magnesium transport via ABC system, periplasmatic | ATP [cytosol] + Water [cytosol] + magnesium [periplasm] -> ADP [cytosol] + proton [cytosol] + magnesium [cytosol] + hydrogenphosphate [cytosol] | several | - | - | -
MGt5pp: magnesium transport in/out via permease (no H+), periplasmatic | magnesium [cytosol] <-> magnesium [periplasm] | several | - | - | -
MK8tpp: Menaquinone Secretion/ Uptake (Menaquinone 8), periplasmatic | Menaquinone 8 [cytosol] <-> Menaquinone 8 [periplasm] | several | - | - | -
MQN8tex: Menaquinone 8 diffusion extracellular to periplasm | Menaquinone 8 [extracellular space] <-> Menaquinone 8 [periplasm] | several | - | - | -
MN2tex: Mn2+ diffusion extracellular to periplasm | Mn2+ [extracellular space] <-> Mn2+ [periplasm] | several | - | - | -
MNt2pp: manganese transport in via proton symport, periplasmatic | proton [periplasm] + Mn2+ [periplasm] -> proton [cytosol] + Mn2+ [cytosol] | several | - | - | -
MQN7tepp: Menaquinone 7 secretion, periplasmatic | Menaquinone 7 [cytosol] -> Menaquinone 7 [periplasm] | several | - | - | -
MQN7tex: Menaquinone 7 diffusion extracellular to periplasm | Menaquinone 7 [extracellular space] <-> Menaquinone 7 [periplasm] | several | - | - | -
NA1tex: Sodium diffusion extracellular to periplasm | Sodium [extracellular space] <-> Sodium [periplasm] | several | - | - | -
NAt3_1pp: Sodium Proton Antiporter (H:Na Is 1:1), periplasmatic | proton [periplasm] + Sodium [cytosol] <-> proton [cytosol] + Sodium [periplasm] | several | - | - | -
NH4tbpp: Transport of Ammonium ion, periplasmatic | Ammonium [periplasm] <-> Ammonium [cytosol] | several | - | - | -
NH4tex: Ammonium diffusion extracellular to periplasm | Ammonium [extracellular space] <-> Ammonium [periplasm] | several | - | - | -
O2t5ipp: O2 transport in via diffusion, periplasmatic | O2 [periplasm] -> O2 [cytosol] | several | - | - | -
O2tex: O2 diffusion extracellular to periplasm | O2 [extracellular space] <-> O2 [periplasm] | several | - | - | -
PBtex: Lead diffusion extracellular to periplasm | Lead [extracellular space] <-> Lead [periplasm] | several | - | - | -
PBtpp: Lead (Pb+2) ABC transporter, periplasmatic | ATP [cytosol] + Water [cytosol] + Lead [cytosol] -> ADP [cytosol] + proton [cytosol] + Lead [periplasm] + hydrogenphosphate [cytosol] | several | - | - | -
PHEMEtex: Protoheme diffusion extracellular to periplasm | Protoheme [extracellular space] <-> Protoheme [periplasm] | several | - | - | -
HEMEtipp: Heme transport via ABC system, periplasmatic | ATP [cytosol] + Water [cytosol] + Protoheme [periplasm] -> ADP [cytosol] + proton [cytosol] + Protoheme [cytosol] + hydrogenphosphate [cytosol] | several | - | - | -
PHE_Ltex: L-phenylalanine diffusion extracellular to periplasm | L-phenylalanine [extracellular space] <-> L-phenylalanine [periplasm] | several | - | - | -
PHEt2rpp: L-phenylalanine reversible transport via proton symport, periplasmatic | proton [periplasm] + L-phenylalanine [periplasm] <-> proton [cytosol] + L-phenylalanine [cytosol] | several | - | - | -
PIabcpp: phosphate transport via ABC system, periplasmatic | ATP [cytosol] + Water [cytosol] + hydrogenphosphate [periplasm] -> ADP [cytosol] + proton [cytosol] + 2 hydrogenphosphate [cytosol] | several | - | - | -
PIt6bipp: PIt6b irreversible, periplasmatic | proton [periplasm] + hydrogenphosphate [periplasm] -> proton [cytosol] + hydrogenphosphate [cytosol] | several | - | - | -
PIt7irpp: PIt7ir, periplasmatic | 3 Sodium [periplasm] + hydrogenphosphate [periplasm] -> 3 Sodium [cytosol] + hydrogenphosphate [cytosol] | several | - | - | -
PItex: hydrogenphosphate diffusion extracellular to periplasm | hydrogenphosphate [extracellular space] <-> hydrogenphosphate [periplasm] | several | - | - | -
PPIt2epp: Diphosphate export via proton symport, periplasmatic | proton [cytosol] + Diphosphate [cytosol] -> proton [periplasm] + Diphosphate [periplasm] | several | - | - | -
PPItex: Diphosphate diffusion extracellular to periplasm | Diphosphate [extracellular space] <-> Diphosphate [periplasm] | several | - | - | -
PRO_Ltex: L-proline diffusion extracellular to periplasm | L-proline [extracellular space] <-> L-proline [periplasm] | several | - | - | -
PROt4rpp: proline transporter, periplasmatic | Sodium [periplasm] + L-proline [periplasm] <-> Sodium [cytosol] + L-proline [cytosol] | several | - | - | -
PTRCtex: Putrescine diffusion extracellular to periplasm | Putrescine [extracellular space] <-> Putrescine [periplasm] | several | - | - | -
PTRCabcpp: Putrescine-ABC transport, periplasmatic | ATP [cytosol] + Water [cytosol] + Putrescine [periplasm] -> ADP [cytosol] + proton [cytosol] + hydrogenphosphate [cytosol] + Putrescine [cytosol] | several | 3.6.3.31 | - | -
PTRCtex2pp: putrescine excretion (cytosol to extracellular), periplasmatic | Putrescine [cytosol] -> Putrescine [periplasm] | several | - | - | -
RAFFINtex: Raffinose diffusion extracellular to periplasm | Raffinose [extracellular space] <-> Raffinose [periplasm] | several | - | - | -
RAFFabcpp: raffinose transport via ABC system (import), periplasmatic | ATP [cytosol] + Water [cytosol] + Raffinose [periplasm] -> ADP [cytosol] + proton [cytosol] + hydrogenphosphate [cytosol] + Raffinose [cytosol] | several | - | - | -
RIBFLVtex: Riboflavin diffusion extracellular to periplasm | Riboflavin [extracellular space] <-> Riboflavin [periplasm] | several | - | - | -
RIBFLVt2rpp: riboflavin transport in via proton symport reversible, periplasmatic | proton [periplasm] + Riboflavin [periplasm] <-> proton [cytosol] + Riboflavin [cytosol] | several | - | - | -
RMNtex: L-Rhamnose diffusion extracellular to periplasm | L-Rhamnose [extracellular space] <-> L-Rhamnose [periplasm] | several | - | - | -
RMNt2pp: L-rhamnose transport via proton symport, periplasmatic | proton [periplasm] + L-Rhamnose [periplasm] <-> proton [cytosol] + L-Rhamnose [cytosol] | several | - | - | -
SER_Ltex: L-serine diffusion extracellular to periplasm | L-serine [extracellular space] <-> L-serine [periplasm] | several | - | - | -
SERt2rpp: L-serine reversible transport via proton symport, periplasmatic | proton [periplasm] + L-serine [periplasm] <-> proton [cytosol] + L-serine [cytosol] | several | - | - | -
SHEMEtex: Siroheme diffusion extracellular to periplasm | Siroheme [extracellular space] <-> Siroheme [periplasm] | several | - | - | -
SHEMEabcpp: Siroheme transport via ABC system, periplasmatic | ATP [cytosol] + Water [cytosol] + Siroheme [periplasm] -> ADP [cytosol] + proton [cytosol] + hydrogenphosphate [cytosol] + Siroheme [cytosol] | several | - | - | -
SO4tex: sulfate diffusion extracellular to periplasm | sulfate [extracellular space] <-> sulfate [periplasm] | several | - | - | -
SO4t2pp: sulfate transport in via proton symport, periplasmatic | proton [periplasm] + sulfate [periplasm] <-> proton [cytosol] + sulfate [cytosol] | several | - | - | -
SPMDtex: Spermidine diffusion extracellular to periplasm | Spermidine [extracellular space] <-> Spermidine [periplasm] | several | - | - | -
SPMDabcpp: spermidine transport via ABC system, periplasmatic | ATP [cytosol] + Water [cytosol] + Spermidine [periplasm] -> ADP [cytosol] + proton [cytosol] + hydrogenphosphate [cytosol] + Spermidine [cytosol] | several | 3.6.3.31 | - | -
STRCH1tex: starch, structure 1 (1,6-{7[1,4-Glc], 4[1,4-Glc]}) diffusion extracellular to periplasm | starch, structure 1 (1,6-{7[1,4-Glc], 4[1,4-Glc]}) [extracellular space] <-> starch, structure 1 (1,6-{7[1,4-Glc], 4[1,4-Glc]}) [periplasm] | several | - | - | -
STRCH2tex: starch, structure 2 (1,6-{2[1,4-Glc], [1,4-Glc]}) diffusion extracellular to periplasm | starch, structure 2 (1,6-{2[1,4-Glc], [1,4-Glc]}) [extracellular space] <-> starch, structure 2 (1,6-{2[1,4-Glc], [1,4-Glc]}) [periplasm] | several | - | - | -
STYStex: Stachyose diffusion extracellular to periplasm | Stachyose [extracellular space] <-> Stachyose [periplasm] | several | - | - | -
STYSabcpp: stachyose transport via ABC system (import), periplasmatic | ATP [cytosol] + Water [cytosol] + Stachyose [periplasm] -> ADP [cytosol] + proton [cytosol] + hydrogenphosphate [cytosol] + Stachyose [cytosol] | several | - | - | -
SUCCtex: Succinate diffusion extracellular to periplasm | Succinate [extracellular space] <-> Succinate [periplasm] | several | - | - | -
SUCCt2rpp: succinate transport via proton symport, periplasmatic | proton [periplasm] + Succinate [periplasm] <-> proton [cytosol] + Succinate [cytosol] | several | - | - | -
SUCRtex: Sucrose diffusion extracellular to periplasm | Sucrose [extracellular space] <-> Sucrose [periplasm] | several | - | - | -
SUCRt2pp: sucrose transport in via proton symport, periplasmatic | proton [periplasm] + Sucrose [periplasm] -> proton [cytosol] + Sucrose [cytosol] | several | - | - | -
THR_Ltex: L-threonine diffusion extracellular to periplasm | L-threonine [extracellular space] <-> L-threonine [periplasm] | several | - | - | -
THRt2rpp: L-threonine reversible transport via proton symport, periplasmatic | proton [periplasm] + L-threonine [periplasm] <-> proton [cytosol] + L-threonine [cytosol] | several | - | - | -
THYMDtex: Thymidine diffusion extracellular to periplasm | Thymidine [extracellular space] <-> Thymidine [periplasm] | several | - | - | -
THMDt2rpp: Thymidine Transport in via Proton Symport Reversible, periplasmatic | proton [periplasm] + Thymidine [periplasm] <-> proton [cytosol] + Thymidine [cytosol] | several | - | - | -
TYR_GGNtex: Tyr-194 of apo-glycogenin protein (primer for glycogen synthesis) diffusion extracellular to periplasm | Tyr-194 of apo-glycogenin protein (primer for glycogen synthesis) [extracellular space] <-> Tyr-194 of apo-glycogenin protein (primer for glycogen synthesis) [periplasm] | several | - | - | -
TYR_Ltex: L-tyrosine diffusion extracellular to periplasm | L-tyrosine [extracellular space] <-> L-tyrosine [periplasm] | several | - | - | -
TYRt2rpp: L-tyrosine reversible transport via proton symport, periplasmatic | proton [periplasm] + L-tyrosine [periplasm] <-> proton [cytosol] + L-tyrosine [cytosol] | several | - | - | -
URAtex: uracil diffusion extracellular to periplasm | uracil [extracellular space] <-> uracil [periplasm] | several | - | - | -
URAt2pp: uracil transport in via proton symport, periplasmatic | proton [periplasm] + uracil [periplasm] -> proton [cytosol] + uracil [cytosol] | several | - | - | -
UREAtex: Urea diffusion extracellular to periplasm | Urea [extracellular space] <-> Urea [periplasm] | several | - | - | -
UREAtpp: Urea Transport via Facilitate Diffusion, periplasmatic | Urea [periplasm] <-> Urea [cytosol] | several | - | - | -
URItex: Uridine diffusion extracellular to periplasm | Uridine [extracellular space] <-> Uridine [periplasm] | several | - | - | -
URIt2rpp: Uridine Transport in via Proton Symport Reversible, periplasmatic | proton [periplasm] + Uridine [periplasm] <-> proton [cytosol] + Uridine [cytosol] | several | - | - | -
XANtex: Xanthine diffusion extracellular to periplasm | Xanthine [extracellular space] <-> Xanthine [periplasm] | several | - | - | -
XANt2pp: xanthine transport in via proton symport, periplasmatic | proton [periplasm] + Xanthine [periplasm] -> proton [cytosol] + Xanthine [cytosol] | several | - | - | -
XYLOTTRtex: Xylooligosaccharide, xylotetraose diffusion extracellular to periplasm | Xylooligosaccharide, xylotetraose [extracellular space] <-> Xylooligosaccharide, xylotetraose [periplasm] | several | - | - | -
XYLOTTRabcpp: Xylotetraose transport via ABC system, periplasmatic | ATP [cytosol] + Water [cytosol] + Xylooligosaccharide, xylotetraose [periplasm] -> ADP [cytosol] + proton [cytosol] + hydrogenphosphate [cytosol] + Xylooligosaccharide, xylotetraose [cytosol] | several | - | - | -
XYL_Dtex: aldehydo-D-xylose diffusion extracellular to periplasm | aldehydo-D-xylose [extracellular space] <-> aldehydo-D-xylose [periplasm] | several | - | - | -
XYLabcpp: D-xylose transport via ABC system, periplasmatic | ATP [cytosol] + Water [cytosol] + aldehydo-D-xylose [periplasm] -> ADP [cytosol] + proton [cytosol] + hydrogenphosphate [cytosol] + aldehydo-D-xylose [cytosol] | several | - | - | -
XYLtpp: D-Xylose Reversible Transport, periplasmatic | aldehydo-D-xylose [periplasm] <-> aldehydo-D-xylose [cytosol] | several | - | - | -